Cell cycle organisation > mitosis and meiosis > meiotic recombination > meiotic crossover > class I interference-sensitive crossover pathway > accessory protein (BVF1)
Dioscorea dumetorum, MapMan bin assignment (PLAZA 5.0)

Identifier: 13.3.5.5.1.9
Parent bin: Cell cycle organisation > mitosis and meiosis > meiotic recombination > meiotic crossover > class I interference-sensitive crossover pathway

Genes assigned to this bin (1):
- DDU479G0220
